Lipoprotein biosynthesis (diacylglyceryl transfer) in Rhizobium sophorae

Class: Protein modification. Proteins placed by automatic annotation (unreviewed entries).

Member: phosphatidylglycerol--prolipoprotein diacylglyceryl transferase (EC 2.5.1.145). Genes: lgt (G9X64_36175, A0A7Y3WIG9)
  L-cysteinyl-[prolipoprotein] + a 1,2-diacyl-sn-glycero-3-phospho-(1'-sn-glycerol) = an S-1,2-diacyl-sn-glyceryl-L-cysteinyl-[prolipoprotein] + sn-glycerol 1-phosphate + H(+) [RHEA:56712]
